Cationic antimicrobial peptide (CAMP) resistance - Mycolicibacterium monacense
KEGG pathway mmon01503
Organism: Mycolicibacterium monacense (Prokaryotes > Bacteria > Actinomycetota > Mycolicibacterium)
Genes are placed on KEGG's reference pathway by orthology. The organism may not use every step.
Class: Human Diseases > Drug resistance: antimicrobial

Cationic antimicrobial peptides (CAMPs) play an important role in host defense against microbial infection and are key components of the innate immune response. These are found among all classes of life ranging from prokaryotes to humans. In addition to the natural peptides, thousands of synthetic variants have been produced. CAMPs weaken the integrity of the bacterial inner and outer membranes and subsequently kill bacterial cells. On the other hand, bacteria have developed a number of mechanisms against CAMPs. These resistance mechanisms include decreased affinity to CAMPs by substitution of anionic cell surface constituents with cationic molecules; biosynthesis and crosslinking of cell envelope components; external trapping mechanisms that bind or neutralize the CAMPs by direct secretion of proteins, or the release of CAMPs binding molecules from the host cell surface; membrane efflux pumps; and production of peptidases.

Genes:
* EWR22_26490: N-acetylmuramoyl-L-alanine amidase [K01448; EC 3.5.1.28]
* EWR22_29020: N-acetylmuramoyl-L-alanine amidase [K01448; EC 3.5.1.28]
* EWR22_04900: trypsin-like serine protease [K04771; EC 3.4.21.107]
* EWR22_20585: trypsin-like serine protease [K04771; EC 3.4.21.107]
* EWR22_00125: peptidylprolyl isomerase [K03767; EC 5.2.1.8]
